Selenocompound metabolism in Halovivax ruber (strain DSM 18193 / JCM 13892 / XH-70)
Subsystem of Path2Models BMID000000142256, a genome-scale metabolic model of Halovivax ruber (strain DSM 18193 / JCM 13892 / XH-70). It holds 6 reactions and 7 genes.
The model assigns no subsystems; reactions are grouped by the KEGG pathway of their KEGG reaction, so a group may be only a fragment of its pathway. Arrows are two-way because the pipeline did not curate directions.

1. Hydrogen selenide:NADP+ oxidoreductase, EC 1.8.1.2, 1.8.1.9
   2 H(+) + 3 H2O + 3 NADP(+) + hydrogen selenide ⇌ 5 H(+) + selenous acid + 3 NADPH  (intracellular)
   Genes: HALRU_RS10400 [Halru_2144] or HALRU_RS11695 [Halru_2406] or HALRU_RS14140 [Halru_2911]
   KEGG R03596

2. Selenomethionine:tRNAMet ligase (AMP-forming), EC 6.1.1.10
   diphosphate(3-) + AMP + Sem-tRNA(Met) ⇌ L-selenomethionine + ATP + tRNA(Met)  (intracellular)
   Genes: metG [Halru_1119]
   KEGG R04773

3. 5-methyltetrahydropteroyltri-L-glutamate:L-selenohomocysteine Se-methyltransferase, EC 2.1.1.13, 2.1.1.14
   5 H(+) + L-selenomethionine + tetrahydropteroyltri-L-glutamate(4-) ⇌ 5 H(+) + selenohomocysteine + 5-methyltetrahydropteroyltri-L-glutamate(4-)  (intracellular)
   Genes: HALRU_RS06675 [Halru_1376] or HALRU_RS06680 [Halru_1377]
   KEGG R09365

4. L-selenocysteine selenide-lyase (L-alanine-forming), EC 4.4.1.16
   H(+) + L-alanine zwitterion + an oxidized electron acceptor + hydrogen selenide ⇌ AH2 + L-selenocysteine zwitterion  (intracellular)
   Genes: HALRU_RS13375 [Halru_2753]
   KEGG R03599

5. Se-methyl-L-selenocysteine methaneselenol-lyase (deaminating; pyruvate-forming), EC 4.4.1.16
   H2O + Se-methyl-L-selenocysteine zwitterion ⇌ NH4(+) + pyruvate + methylselenol  (intracellular)
   Genes: HALRU_RS13375 [Halru_2753]
   KEGG R09366

6. methaneselenol:NADP+ oxidoreductase, EC 1.8.1.9
   2 H2O + 2 NADP(+) + methylselenol ⇌ 2 H(+) + Methylselenic acid + 2 NADPH  (intracellular)
   Genes: HALRU_RS10400 [Halru_2144] or HALRU_RS11695 [Halru_2406] or HALRU_RS14140 [Halru_2911]
   KEGG R09372